Organism: Triticum dicoccoides
Source: MapMan bin assignment (PLAZA 5.0)

Genes assigned to this bin (2):
- LOC119317009 (WEB family protein At4g27595, chloroplastic-like)
- LOC119322726 (restin homolog)

MapMan bin: Vesicle trafficking > post-Golgi trafficking > target membrane fusion > regulation > tethering factor (TNO1)
Identifier: 22.3.5.2.2
Parent bin: Vesicle trafficking > post-Golgi trafficking > target membrane fusion > regulation
